beta-Lactam resistance - Qipengyuania flava
KEGG pathway efv01501
Organism: Qipengyuania flava (Prokaryotes > Bacteria > Alphaproteobacteria > Qipengyuania)
Derived from the reference map by orthology, which does not show that the pathway is active here.
Class: Human Diseases > Drug resistance: antimicrobial

Interactions and regulation (reference wiring, genes placed by orthology):
  CHH26_12435 [nagZ] indirectly inhibits CHH26_07390 [blaI].
  CHH26_07390 [blaI] represses expression of CHH26_02290 [penP]/CHH26_07335 [penP].
  CHH26_02290 [penP]/CHH26_07335 [penP] inhibits beta-Lactam antibiotics.
  beta-Lactam antibiotics inhibits CHH26_11370 [mrcA]/CHH26_07725 [mrcA]/CHH26_03485 [mrcA], mrdA, CHH26_12265 [ftsI] and the complex of CHH26_02680 [acrB]/CHH26_13915 [acrB] + CHH26_13910 [acrA]/CHH26_04040 [acrA] + CHH26_00990 [tolC] group (CHH26_00990 [tolC], CHH26_14400 [oprM], CHH26_02685 [oprM], CHH26_13920 [oprM], CHH26_03255 [oprM]).
  beta-Lactam antibiotics indirectly activates CHH26_06920 [ampG].
  beta-Lactam antibiotics activates CHH26_07395 [blaR1].
  CHH26_07395 [blaR1] inhibits CHH26_07390 [blaI].
  CHH26_06920 [ampG] indirectly activates CHH26_12435 [nagZ].
  CHH26_07350 [bla2] inhibits beta-Lactam antibiotics.

Genes:
  CHH26_06920: MFS transporter [K08218]
  CHH26_12435: beta-N-acetylhexosaminidase [K01207; EC 3.2.1.52]
  CHH26_07395: hypothetical protein [K02172]
  CHH26_07390: CopY family transcriptional repressor [K02171]
  CHH26_02290: serine hydrolase [K17836; EC 3.5.2.6]
  CHH26_07335: serine hydrolase [K17836; EC 3.5.2.6]
  CHH26_13910: efflux transporter periplasmic adaptor subunit [K03585]
  CHH26_04040: efflux transporter periplasmic adaptor subunit [K03585]
  CHH26_02680: hydrophobe/amphiphile efflux-1 family RND transporter [K18138]
  CHH26_13915: hydrophobe/amphiphile efflux-1 family RND transporter [K18138]
  CHH26_14400: RND transporter [K18139]
  CHH26_02685: RND transporter [K18139]
  CHH26_13920: RND transporter [K18139]
  CHH26_03255: hypothetical protein [K18139]
  CHH26_00990: hypothetical protein [K12340]
  CHH26_11370: penicillin-binding protein [K05366; EC 2.4.99.28, 3.4.16.4]
  CHH26_07725: penicillin-binding protein [K05366; EC 2.4.99.28, 3.4.16.4]
  CHH26_03485: penicillin-binding protein [K05366; EC 2.4.99.28, 3.4.16.4]
  mrdA (CHH26_08620): penicillin-binding protein 2 [K05515; EC 3.4.16.4]
  CHH26_12265: penicillin-binding protein 2 [K03587; EC 3.4.16.4]
  CHH26_07350: subclass B3 metallo-beta-lactamase [K17837; EC 3.5.2.6]

Modules complete in this genome:
  beta-Lactam resistance, Bla system (M00627)
